# RNA polymerase - Jeotgalibaca dankookensis
KEGG pathway jda03020
Organism: Jeotgalibaca dankookensis (Prokaryotes > Bacteria > Bacilli > Jeotgalibaca)
Projected from a reference pathway through KEGG orthologs, so not all of it need apply to this organism.
Class: Genetic Information Processing > Transcription

[Genes]
  rpoB (BW727_101753): DNA-directed RNA polymerase subunit beta [K03043; EC 2.7.7.6]
  rpoC (BW727_101752): DNA-directed RNA polymerase subunit beta' [K03046; EC 2.7.7.6]
  rpoA (BW727_101441): DNA-directed RNA polymerase subunit alpha [K03040; EC 2.7.7.6]
  rpoZ (BW727_100544): DNA-directed RNA polymerase subunit omega [K03060; EC 2.7.7.6]
  rpoE (BW727_101695): putative DNA-directed RNA polymerase subunit delta [K03048]
